Organism: Arabidopsis thaliana
Source: MapMan bin assignment (PLAZA 5.0)

Genes assigned to this bin (3):
- FBA1 (fructose-bisphosphate aldolase 1)
- FBA2 (fructose-bisphosphate aldolase 2)
- PDE345 (Aldolase superfamily protein)

MapMan bin: Photosynthesis > calvin cycle > fructose 1,6-bisphosphate aldolase
Identifier: 1.2.5
Parent bin: Photosynthesis > calvin cycle
